A KEGG organism pathway
Organism: Streptococcus macedonicus (Prokaryotes > Bacteria > Bacilli > Streptococcus)
Genes are placed on KEGG's reference pathway by orthology. The organism may not use every step.

Reaction sequence 1:
(1) Dimethylallyl diphosphate + Isopentenyl diphosphate => Geranyl diphosphate. Dimethylallyl diphosphate + Isopentenyl diphosphate <=> Diphosphate + Geranyl diphosphate (R01658, EC 2.5.1.1). Catalysed by geranylgeranyl diphosphate synthase, type II: fps (SMA_0590).
(2) Geranyl diphosphate + Isopentenyl diphosphate => trans,trans-Farnesyl diphosphate. Geranyl diphosphate + Isopentenyl diphosphate <=> Diphosphate + trans,trans-Farnesyl diphosphate (R02003, EC 2.5.1.10). Catalysed by geranylgeranyl diphosphate synthase, type II: fps.
(3) trans,trans-Farnesyl diphosphate + Isopentenyl diphosphate => Geranylgeranyl diphosphate. trans,trans-Farnesyl diphosphate + Isopentenyl diphosphate <=> Diphosphate + Geranylgeranyl diphosphate (R02061, EC 2.5.1.29). Catalysed by geranylgeranyl diphosphate synthase, type II: fps.

Reaction sequence 2 (genes listed for only part of it):
(1) Acetyl-CoA <=> Acetoacetyl-CoA. Reaction R00238. No gene is listed for this step.
(2) Acetoacetyl-CoA + Acetyl-CoA => (S)-3-Hydroxy-3-methylglutaryl-CoA. (S)-3-Hydroxy-3-methylglutaryl-CoA + CoA <=> Acetyl-CoA + H2O + Acetoacetyl-CoA (R01978, EC 2.3.3.10). Catalysed by hydroxymethylglutaryl-CoA synthase: SMA_1188.
(3) (S)-3-Hydroxy-3-methylglutaryl-CoA => (R)-Mevalonate. Reaction R02082. No gene is listed for this step.
(4) (R)-Mevalonate => (R)-5-Phosphomevalonate. ATP + (R)-Mevalonate <=> ADP + (R)-5-Phosphomevalonate (R02245, EC 2.7.1.36). Catalysed by mevalonate kinase: mvk (SMA_1195).
(5) (R)-5-Phosphomevalonate => (R)-5-Diphosphomevalonate. ATP + (R)-5-Phosphomevalonate <=> ADP + (R)-5-Diphosphomevalonate (R03245, EC 2.7.4.2). Catalysed by phosphomevalonate kinase: SMA_1193.
(6) (R)-5-Diphosphomevalonate => Isopentenyl diphosphate. ATP + (R)-5-Diphosphomevalonate <=> ADP + Orthophosphate + Isopentenyl diphosphate + CO2 (R01121, EC 4.1.1.33). Catalysed by diphosphomevalonate decarboxylase: SMA_1194.
(7) Isopentenyl diphosphate <=> Dimethylallyl diphosphate (R01123, EC 5.3.3.2). Catalysed by isopentenyl-diphosphate Delta-isomerase: fni (SMA_1192).

Further reactions:
  (S)-3-Hydroxy-3-methylglutaryl-CoA <=> (R)-Mevalonate. (R)-Mevalonate + CoA + 2 NAD+ <=> (S)-3-Hydroxy-3-methylglutaryl-CoA + 2 NADH + 2 H+ (R02081, EC 1.1.1.88). Catalysed by hydroxymethylglutaryl-CoA reductase: mvaA (SMA_1189).
  4-(Cytidine 5'-diphospho)-2-C-methyl-D-erythritol => 2-Phospho-4-(cytidine 5'-diphospho)-2-C-methyl-D-erythritol. 4-(Cytidine 5'-diphospho)-2-C-methyl-D-erythritol + ATP <=> 2-Phospho-4-(cytidine 5'-diphospho)-2-C-methyl-D-erythritol + ADP (R05634, EC 2.7.1.148). Catalysed by 4-diphosphocytidyl-2-C-methyl-D-erythritol kinase: ispE (SMA_0083).
  trans,trans-Farnesyl diphosphate => di-trans,poly-cis-Undecaprenyl diphosphate. trans,trans-Farnesyl diphosphate + 8 Isopentenyl diphosphate <=> di-trans,poly-cis-Undecaprenyl diphosphate + 8 Diphosphate (R06447, EC 2.5.1.31). Catalysed by undecaprenyl diphosphate synthase: uppS (SMA_0228).

Name of this pathway: Terpenoid backbone biosynthesis - Streptococcus macedonicus
KEGG pathway smn00900
Class: Metabolism > Metabolism of terpenoids and polyketides

Terpenoids, also known as isoprenoids, are a large class of natural products consisting of isoprene (C5) units. There are two biosynthetic pathways, the mevalonate pathway and the non-mevalonate pathway or the MEP/DOXP pathway, for the terpenoid building blocks: isopentenyl diphosphate (IPP) and dimethylallyl diphosphate (DMAPP). The action of prenyltransferases then generates higher-order building blocks: geranyl diphosphate (GPP), farsenyl diphosphate (FPP), and geranylgeranyl diphosphate (GGPP), which are the precursors of monoterpenoids (C10), sesquiterpenoids (C15), and diterpenoids (C20), respectively. Condensation of these building blocks gives rise to the precursors of sterols (C30) and carotenoids (C40). The MEP/DOXP pathway is absent in higher animals and fungi, but in green plants the MEP/DOXP and mevalonate pathways co-exist in separate cellular compartments. The MEP/DOXP pathway, operating in the plastids, is responsible for the formation of essential oil monoterpenes and linalyl acetate, some sesquiterpenes, diterpenes, and carotenoids and phytol. The mevalonate pathway, operating in the cytosol, gives rise to triterpenes, sterols, and most sesquiterpenes.

Modules complete in this genome:
  C10-C20 isoprenoid biosynthesis, bacteria (M00364)
